Organism: Alkanindiges illinoisensis. Proteins placed by automatic annotation (unreviewed entries).

Sub-pathway: 1-deoxy-D-xylulose 5-phosphate from D-glyceraldehyde 3-phosphate and pyruvate
Step 1 of 1: 1-deoxy-D-xylulose-5-phosphate synthase (EC 2.2.1.7). Genes: dxs (E2B99_04550, A0A4Y7XDU3)
  D-glyceraldehyde 3-phosphate + pyruvate + H(+) = 1-deoxy-D-xylulose 5-phosphate + CO2 [RHEA:12605]

Pathway: 1-deoxy-D-xylulose 5-phosphate biosynthesis (metabolic intermediate biosynthesis) in Alkanindiges illinoisensis.
